Organism: Equus caballus

Receptors in cell-cell communication lists:
- ACKR1: listed by ConnectomeDB2025; inferred from the human pair; PMID 34404752
- ACKR3: listed by ConnectomeDB2025; inferred from the human pair; PMID 16107333, 16940167, 20956518
- CD4: listed by ConnectomeDB2025; inferred from the human pair; PMID 10600606
- CXCR3: listed by ConnectomeDB2025; inferred from the human pair; PMID 9660793
- CXCR4: listed by ConnectomeDB2025; inferred from the human pair; PMID 10233851, 12714578, 22370717, 23469143, 8752280, 8752281, 9551924, 9712844
- GPR17: listed by ConnectomeDB2025; inferred from the human pair; PMID 26971834
- GPR182: listed by ConnectomeDB2025; inferred from the human pair; PMID 33875597
- ITGA4: listed by ConnectomeDB2025; inferred from the human pair; PMID 29301984
- ITGA5: listed by ConnectomeDB2025; inferred from the human pair; PMID 29301984
- ITGAV: listed by ConnectomeDB2025; inferred from the human pair; PMID 29301984
- ITGB1: listed by ConnectomeDB2025; inferred from the human pair; PMID 29301984
- ITGB3: listed by ConnectomeDB2025; inferred from the human pair; PMID 29301984

Ligand: CXCL12